Propanoate metabolism - Blattabacterium punctulatus
KEGG pathway bpun00640
Organism: Blattabacterium punctulatus (Prokaryotes > Bacteria > Bacteroidota > Blattabacterium)
Projected from a reference pathway through KEGG orthologs, so not all of it need apply to this organism.
Only part of this genome's gene assignments is listed here.
Class: Metabolism > Carbohydrate metabolism

Reactions:
- (Z)-But-2-ene-1,2,3-tricarboxylate <=> (2S,3R)-3-Hydroxybutane-1,2,3-tricarboxylate. (2S,3R)-3-Hydroxybutane-1,2,3-tricarboxylate <=> (Z)-But-2-ene-1,2,3-tricarboxylate + H2O (R04425, EC 4.2.1.99). Catalysed by aconitate hydratase A / 2-methylisocitrate dehydratase: DM780_00090.
- Enzyme N6-(dihydrolipoyl)lysine => Enzyme N6-(lipoyl)lysine. Enzyme N6-(dihydrolipoyl)lysine + NAD+ <=> Enzyme N6-(lipoyl)lysine + NADH + H+ (R07618, EC 1.8.1.4). Catalysed by dihydrolipoyl dehydrogenase: lpdA (DM780_00700), lpdA (DM780_01040).
- Acetyl-CoA => Malonyl-CoA. ATP + Acetyl-CoA + HCO3- <=> ADP + Orthophosphate + Malonyl-CoA (R00742, EC 6.4.1.2). Catalysed by acetyl-CoA carboxylase, biotin carboxylase subunit: accC (DM780_02460); acetyl-CoA carboxylase carboxyl transferase subunit beta: accD (DM780_02265); acetyl-CoA carboxylase biotin carboxyl carrier protein: accB (DM780_02455).
